A KEGG organism pathway
Organism: Butyrivibrio proteoclasticus (Prokaryotes > Bacteria > Clostridia > Butyrivibrio)
Projected from a reference pathway through KEGG orthologs, so not all of it need apply to this organism.

Reactions
- Propanoyl-CoA <=> Propenoyl-CoA. Electron-transferring flavoprotein + Propanoyl-CoA <=> Reduced electron-transferring flavoprotein + Propenoyl-CoA (R04432, EC 1.3.8.1). Catalysed by butyryl-CoA dehydrogenase: bcd (bpr_I2485).
- Propanoyl-CoA <=> Propionyladenylate. Propionyladenylate + CoA <=> AMP + Propanoyl-CoA (R00926, EC 6.2.1.1). Catalysed by acetyl-CoA synthetase: acsA (bpr_I1274).
- Propionyladenylate <=> Propanoate. ATP + Propanoate <=> Diphosphate + Propionyladenylate (R01354, EC 6.2.1.1). Catalysed by acetyl-CoA synthetase: acsA.
- Propanoyl phosphate <=> Propanoyl-CoA. Propanoyl-CoA + Orthophosphate <=> Propanoyl phosphate + CoA (R00921, EC 2.3.1.8). Catalysed by phosphate acetyltransferase: pta (bpr_III011).
- 2-Oxobutanoate <=> Propanoyl-CoA. 2-Oxobutanoate + CoA <=> Propanoyl-CoA + Formate (R06987, EC 2.3.1.54). Catalysed by formate C-acetyltransferase: pflB (bpr_I0112).
- Propanoate <=> Propanoyl phosphate. ATP + Propanoate <=> ADP + Propanoyl phosphate (R01353, EC 2.7.2.1). Catalysed by acetate kinase: ackA (bpr_I1580).
- Acetyl-CoA => Malonyl-CoA. ATP + Acetyl-CoA + HCO3- <=> ADP + Orthophosphate + Malonyl-CoA (R00742, EC 6.4.1.2). Catalysed by acetyl-CoA carboxylase, biotin carboxylase subunit: accC (bpr_I1271); acetyl-CoA carboxylase carboxyl transferase subunit alpha: accA (bpr_I1273); acetyl-CoA carboxylase carboxyl transferase subunit beta: accD (bpr_I1272); acetyl-CoA carboxylase biotin carboxyl carrier protein: accB (bpr_I1269).
- Glycerone phosphate => Methylglyoxal. Glycerone phosphate <=> Methylglyoxal + Orthophosphate (R01016, EC 4.2.3.3). Catalysed by methylglyoxal synthase: mgsA1 (bpr_I1481), mgsA2 (bpr_I2940).
- Propane-1,2-diol <=> (S)-Lactaldehyde. Propane-1,2-diol + NAD+ <=> (S)-Lactaldehyde + NADH + H+ (R02257, EC 1.1.1.77). Catalysed by lactaldehyde reductase: fucO (bpr_I2065).

The pathway described above: Propanoate metabolism - Butyrivibrio proteoclasticus
KEGG pathway bpb00640
Class: Metabolism > Carbohydrate metabolism
